2-deoxy-D-ribose 1-phosphate degradation in Neorhodopirellula pilleata

Class: Carbohydrate degradation. Proteins placed by automatic annotation (unreviewed entries).

Sub-pathway: D-glyceraldehyde 3-phosphate and acetaldehyde from 2-deoxy-alpha-D-ribose 1-phosphate
Step 2 of 2: deoxyribose-phosphate aldolase (EC 4.1.2.4). Genes: deoC2 (Pla100_30210, A0A5C6AB63)
  2-deoxy-D-ribose 5-phosphate = D-glyceraldehyde 3-phosphate + acetaldehyde [RHEA:12821]
